L-proline biosynthesis in Fulvivirga imtechensis AK7

Class: Amino-acid biosynthesis. Proteins placed by automatic annotation (unreviewed entries).

Sub-pathway: L-proline from L-glutamate 5-semialdehyde
Step 1 of 1: pyrroline-5-carboxylate reductase (EC 1.5.1.2). Genes: proC (C900_04843, L8JN07)
  L-proline + NADP(+) = (S)-1-pyrroline-5-carboxylate + NADPH + 2 H(+) [RHEA:14109]
  L-proline + NAD(+) = (S)-1-pyrroline-5-carboxylate + NADH + 2 H(+) [RHEA:14105]

Not placed at a step:
Other members. Genes: C900_01749 (L8JTS3)
